Organism: Prunus avium
Source: SweetcherryCyc enzyme list, placed on PMN pathways by enzyme name (computationally predicted pathway/genome database)

Reactions in order:
1. H2O + L-arginine => urea + L-ornithine (EC 3.5.3.1)
   enzyme: arginase, encoded by PAV_SC0000675.1_G1060.1.BR, PAV_SC0002148.1_G090.1.MK, PAV_SC0002148.1_G120.1.MK, PAV_CO4060979.1_G010.1.MK
2. L-ornithine + 2-oxoglutarate => L-glutamate + L-glutamate 5-semialdehyde (EC 2.6.1.13)
   enzyme: ornithine aminotransferase, encoded by PAV_SC0003135.1_G390.1.MK
3. L-glutamate 5-semialdehyde <=> H+ + H2O + (S)-1-pyrroline-5-carboxylate (spontaneous)
4. (S)-1-pyrroline-5-carboxylate + NAD(P)H + 2 H+ => L-proline + NAD(P)+ (EC 1.5.1.2)
   enzyme: pyrroline-5-carboxylate reductase, encoded by PAV_SC0005272.1_G010.1.MK, PAV_SC0005660.1_G010.1.BR, PAV_SC0009411.1_G010.1.MK, PAV_SC0010103.1_G020.1.MK, PAV_SC0010374.1_G010.1.MK, PAV_SC0000513.1_G050.1.MK

Genes (11): PAV_SC0000675.1_G1060.1.BR, PAV_SC0002148.1_G090.1.MK, PAV_SC0002148.1_G120.1.MK, PAV_CO4060979.1_G010.1.MK, DELTA-OAT, PAV_SC0005272.1_G010.1.MK, PAV_SC0005660.1_G010.1.BR, PAV_SC0009411.1_G010.1.MK, PAV_SC0010103.1_G020.1.MK, PAV_SC0010374.1_G010.1.MK, PAV_SC0000513.1_G050.1.MK

The pathway described above is: L-arginine degradation VI (arginase 2 pathway)

Identifier: ARG-PRO-PWY
Pathway class: L-arginine Degradation
Linked pathways: L-proline -> L-proline degradation
Evidence in the reference record: computational

Summary (from the reference record of this pathway):
In AraCyc: The existence of this pathway in Arabidopsis is supported by literature evidence. Arabidopsis enzymes were found for each step of this pathway, suggesting its existence in this organism. However the pathway as it is presented remains to be confirmed. The computational assignment of enzymes and genes to the pathway remains to be validated. In the meantime, more information on curated enzymes from other species can be obtained by clicking on the pathway unification link to MetaCyc (see below).
